Lipoprotein biosynthesis (diacylglyceryl transfer) in Seonamhaeicola maritimus

Class: Protein modification. Proteins placed by automatic annotation (unreviewed entries).

Member: phosphatidylglycerol--prolipoprotein diacylglyceryl transferase (EC 2.5.1.145). Genes: lgt (FUA22_03610, A0A5C7GL80)
  L-cysteinyl-[prolipoprotein] + a 1,2-diacyl-sn-glycero-3-phospho-(1'-sn-glycerol) = an S-1,2-diacyl-sn-glyceryl-L-cysteinyl-[prolipoprotein] + sn-glycerol 1-phosphate + H(+) [RHEA:56712]
